Lipid metabolism > lipid droplet-associated activities > lipid droplet structural protein (OLEOSIN/OLO)
Glycine max, MapMan bin assignment (PLAZA 5.0)

Identifier: 5.9.2
Parent bin: Lipid metabolism > lipid droplet-associated activities

Genes assigned to this bin (12):
- P91 (P24 oleosin)
- LOC100809872 (oleosin G)
- LOC100779237 (oleosin Ara h 15.0101)
- LOC100789191 (oleosin Ara h 14.0103)
- LOC100301903 (oleosin family protein)
- LOC100794783 (oleosin Ara h 14.0103)
- LOC100794728 (oleosin G)
- OLEO1 (oleosin 1)
- LOC100779242 (oleosin)
- LOC100776469 (oleosin H2)
- P89 (P24 oleosin)
- LOC100306353 (putative oleosin)
